Organism: Acidihalobacter ferrooxydans. Proteins placed by automatic annotation (unreviewed entries).

Sub-pathway: 2-hydroxy-3-oxobutyl phosphate from D-ribulose 5-phosphate
Step 1 of 1: 3,4-dihydroxy-2-butanone-4-phosphate synthase (EC 4.1.99.12). Genes: ribB (BW247_02395, A0A1P8UE18), ribB (BW247_14700, A0A1P8UK20)
  D-ribulose 5-phosphate = (2S)-2-hydroxy-3-oxobutyl phosphate + formate + H(+) [RHEA:18457]

Sub-pathway: 5-amino-6-(D-ribitylamino)uracil from GTP
Step 2 of 4: diaminohydroxyphosphoribosylaminopyrimidine deaminase (EC 3.5.4.26); 5-amino-6-(5-phosphoribosylamino)uracil reductase (EC 1.1.1.193). Genes: BW247_02385 (A0A1P8UKX0)
  2,5-diamino-6-hydroxy-4-(5-phosphoribosylamino)-pyrimidine + H2O + H(+) = 5-amino-6-(5-phospho-D-ribosylamino)uracil + NH4(+) [RHEA:21868]
  5-amino-6-(5-phospho-D-ribitylamino)uracil + NADP(+) = 5-amino-6-(5-phospho-D-ribosylamino)uracil + NADPH + H(+) [RHEA:17845]

Sub-pathway: riboflavin from 2-hydroxy-3-oxobutyl phosphate and 5-amino-6-(D-ribitylamino)uracil
Step 1 of 2: 6,7-dimethyl-8-ribityllumazine synthase (EC 2.5.1.78). Genes: ribH (BW247_14765, A0A1P8ULN9)
  (2S)-2-hydroxy-3-oxobutyl phosphate + 5-amino-6-(D-ribitylamino)uracil = 6,7-dimethyl-8-(1-D-ribityl)lumazine + phosphate + 2 H2O + H(+) [RHEA:26152]

Pathway: riboflavin biosynthesis (cofactor biosynthesis) in Acidihalobacter ferrooxydans.
